Organism: Myotis davidii. Proteins placed by automatic annotation (unreviewed entries).

Other members. Genes: MDA_GLEAN10017365 (L5LI12), MDA_GLEAN10017126 (L5LJ17)

Pathway: protein neddylation (protein modification) in Myotis davidii.
